Organism: Treponema primitia ZAS-2. Proteins placed by automatic annotation (unreviewed entries).

Sub-pathway: 2-oxobutanoate from pyruvate
Step 1 of 3: (R)-citramalate synthase (EC 2.3.3.21). Genes: TREPR_0980 (F5YHU2)
  pyruvate + acetyl-CoA + H2O = (3R)-citramalate + CoA + H(+) [RHEA:19045]

Sub-pathway: L-isoleucine from 2-oxobutanoate
Step 1 of 4: acetolactate synthase (EC 2.2.1.6). Genes: ilvN (TREPR_0983, F5YHT9)
  2 pyruvate + H(+) = (2S)-2-acetolactate + CO2 [RHEA:25249]
Step 2 of 4: ketol-acid reductoisomerase (NADP(+)) (EC 1.1.1.86); ketol-acid reductoisomerase [NAD(P)(+)] (EC 1.1.1.383). Genes: ilvC (TREPR_0982, F5YHU0)
  (2R)-2,3-dihydroxy-3-methylbutanoate + NADP(+) = (2S)-2-acetolactate + NADPH + H(+) [RHEA:22068]
  (2R,3R)-2,3-dihydroxy-3-methylpentanoate + NADP(+) = (S)-2-ethyl-2-hydroxy-3-oxobutanoate + NADPH + H(+) [RHEA:13493]
Step 3 of 4: dihydroxy-acid dehydratase (EC 4.2.1.9). Genes: ilvD (TREPR_0977, F5YHU4)
  (2R,3R)-2,3-dihydroxy-3-methylpentanoate = (S)-3-methyl-2-oxopentanoate + H2O [RHEA:27694]
  (2R)-2,3-dihydroxy-3-methylbutanoate = 3-methyl-2-oxobutanoate + H2O [RHEA:24809]
Step 4 of 4: branched-chain-amino-acid transaminase (EC 2.6.1.42). Genes: ilvE (TREPR_3389, F5YJM4)
  L-isoleucine + 2-oxoglutarate = (S)-3-methyl-2-oxopentanoate + L-glutamate [RHEA:24801]
  L-leucine + 2-oxoglutarate = 4-methyl-2-oxopentanoate + L-glutamate [RHEA:18321]
  L-valine + 2-oxoglutarate = 3-methyl-2-oxobutanoate + L-glutamate [RHEA:24813]

Pathway: L-isoleucine biosynthesis (amino-acid biosynthesis) in Treponema primitia ZAS-2.
